EMBL GEMs Vibrio sonorensis CAIM 1076: Folate Metabolism
Organism: Vibrio sonorensis CAIM 1076
10 reactions and 3 genes.
The model file names no subsystems; reactions are grouped by the subsystem or pathway that their identifiers have in BiGG, VMH, KEGG or MetaCyc, so a group may be only a fragment of its pathway.

1. Formimidoyltransferase cyclodeaminase reversible, EC 4.3.1.4
   2 H+ + 5forthf c => 5,10-Methenyltetrahydrofolate + Ammonium  (cytosol)

2. Methenyltetrahydrofolate cyclohydrolase, EC 3.5.4.9
   H2O + 5,10-Methenyltetrahydrofolate <=> 10-Formyltetrahydrofolate + H+  (cytosol)
   Genes: WP_070967350.1

3. Methylenetetrahydrofolate dehydrogenase (NADP), EC 1.5.1.5
   5,10-Methylenetetrahydrofolate + NADP+ <=> 5,10-Methenyltetrahydrofolate + NADPH  (cytosol)
   Genes: WP_070967350.1

4. Tetrahydrofolate aminomethyltransferase, EC 2.1.2.10
   H2O + 5,10-Methenyltetrahydrofolate => 5-Formyltetrahydrofolate + H+  (cytosol)
   Genes: WP_070968586.1

5. Aminomethyltransferase, EC 2.1.2.10
   5-Formyltetrahydrofolate + H+ => H2O + 5,10-Methenyltetrahydrofolate  (cytosol)

6. Glycolaldehyde dehydrogenase, EC 1.2.1.21
   Glycolaldehyde + H2O + NAD+ => Glycolate + 2 H+ + NADH  (cytosol)

7. Formimidoyltransferase cyclodeaminase, EC 4.3.1.4
   L-Glutamate + 5forthf c <=> H+ + 5,6,7,8-Tetrahydrofolate + N-Formimidoyl-L-glutamate  (cytosol)

8. Methylenetetrahydrofolate dehydrogenase  NAD, EC 1.5.1.15
   5,10-Methylenetetrahydrofolate + NAD+ => 5,10-Methenyltetrahydrofolate + NADH  (cytosol)

9. 5,10-methylenetetrahydrofolate reductase (NADH), EC 1.5.1.20
   2 H+ + 5,10-Methylenetetrahydrofolate + NADH => 5-Methyltetrahydrofolate + NAD+  (cytosol)
   Genes: WP_070970507.1

10. 5,10-methylenetetrahydrofolate reductase (NADH), EC 1.5.1.20
   H+ + 5,10-Methylenetetrahydrofolate + NADH => 5-Methyltetrahydrofolate + NAD+  (cytosol)
   Genes: WP_070970507.1

Genes: WP_070967350.1, WP_070970507.1, WP_070968586.1